Organism: Pseudoscardovia radai. Proteins placed by automatic annotation (unreviewed entries).

Sub-pathway: GMP from XMP (L-Gln route)
Step 1 of 1: GMP synthase (glutamine-hydrolyzing) (EC 6.3.5.2). Genes: guaA (PSRA_1293, A0A261EWS6)
  XMP + L-glutamine + ATP + H2O = GMP + L-glutamate + AMP + diphosphate + 2 H(+) [RHEA:11680]

Pathway: GMP biosynthesis (purine metabolism) in Pseudoscardovia radai.
